Pathway: O-Antigen repeat unit biosynthesis - Ilumatobacter coccineus
KEGG pathway aym00542
Organism: Ilumatobacter coccineus (Prokaryotes > Bacteria > Actinomycetota > Ilumatobacter)
Projected from a reference pathway through KEGG orthologs, so not all of it need apply to this organism.
Only part of this genome's gene assignments is listed here.
Class: Metabolism > Glycan biosynthesis and metabolism

[Genes]
* wecA (YM304_10560): UDP-GlcNAc:undecaprenyl-phosphate/decaprenyl-phosphate GlcNAc-1-phosphate transferase [K02851; EC 2.7.8.33, 2.7.8.35]
